EMBL GEMs Mobilibacterium timonense Marseille P3194, a genome-scale metabolic model of Mobilibacterium timonense Marseille P3194: subsystems with one or two reactions
The model file names no subsystems; reactions are grouped by the subsystem or pathway that their identifiers have in BiGG, VMH, KEGG or MetaCyc, so a group may be only a fragment of its pathway.

Urea cycle and metabolism of amino groups
1. 4-Aminobutyraldehyde:NAD+ oxidoreductase, EC 1.2.1.3
   4-Aminobutanal + H2O + NADP+ → 4-Aminobutanoate + 2 H+ + NADPH  (cytosol)
   Genes: WP_077390788.1

Lipids
1. Acetyl CoA C acyltransferase  decanoyl CoA, EC 2.3.1.16
   Acetyl-CoA + Decanoyl CoA ⇌ 3-Oxododecanoyl-CoA + CoA  (cytosol)
2. Acyl CoA dehydrogenase  decanoyl CoA, EC 1.1.1, 1.3.99.3
   NAD+ + Decanoyl CoA ⇌ Trans-Dec-2-enoyl-CoA + H+ + NADH  (cytosol)
   Genes: WP_077390454.1

Riboflavin metabolism
1. ACP1 FMN, EC 3.1.3.2
   FMN + H2O → Phosphate + Riboflavin  (cytosol)
   Genes: WP_077391323.1

Nucleotides and nucleic acids
1. Deoxycytidine kinase, EC 2.7.1.145, 2.7.1.213, 2.7.1.74
   ATP + Deoxycytidine → ADP + DCMP + H+  (cytosol)
2. Phosphoribosylaminoimidazole synthetase, EC 6.3.3.1
   ATP + 2-(Formamido)-N1-(5-phospho-D-ribosyl)acetamidine → ADP + 5-amino-1-(5-phospho-D-ribosyl)imidazole + H+ + Phosphate  (cytosol)
   Genes: WP_077391786.1

Nucleotides
1. Adenylate kinase (d form)
   DAMP + DATP ⇌ 2 DADP  (cytosol)
   Genes: WP_077391477.1

Coenzymes and prosthetic groups
1. 4 amino 5 hydroxymethyl 2 methylpyrimidine synthetase
   5-amino-1-(5-phospho-D-ribosyl)imidazole + H2O → 4-Amino-5-hydroxymethyl-2-methylpyrimidine + Glycolaldehyde + 0.5 O2 + Phosphate  (cytosol)

IMP Biosynthesis
1. Phosphoribosylaminoimidazole carboxylase, EC 4.1.1.21
   5-amino-1-(5-phospho-D-ribosyl)imidazole + CO2 ⇌ 5-amino-1-(5-phospho-D-ribosyl)imidazole-4-carboxylate + H+  (cytosol)
   Genes: WP_077391784.1

1 2 Propanediol Catabolism
1. Alcohol dehydrogenase Propanal, EC 1.1.1.202
   H+ + NADH + Propanal ⇌ NAD+ + 1-Propanol  (cytosol)
2. Methylmalonate-semialdehyde dehydrogenase (propanol), EC 1.2.1.87
   CoA + NAD+ + Propanal ⇌ H+ + NADH + Propanoyl-CoA  (cytosol)

Tryptophan metabolism
1. Aldehyde dehydrogenase (indole-3-acetaldehyde, NAD), EC 1.2.1.3
   H2O + NAD+ + Indole 3 acetaldehyde → 2 H+ + NADH + Indole 3 acetate  (cytosol)
   Genes: WP_077390635.1
2. Tryptophan transaminase, EC 2.6.1.27
   2-Oxoglutarate + L-Tryptophan ⇌ L-Glutamate + Indolepyruvate  (cytosol)
   Genes: WP_077390468.1 or WP_077391264.1 or WP_077391314.1

ARG transport
1. Arginine/ornithine antiporter
   Ornithine [cytosol] + L-Arginine [extracellular space] ⇌ L-Arginine [cytosol] + Ornithine [extracellular space]
   Genes: WP_077390900.1

Alternate Carbon and Nitrogen source, Amines and Polyamines Metabolism
1. Betaine-aldehyde dehydrogenase, EC 1.2.1.8
   Betaine aldehyde + H2O + NADP+ → Glycine betaine + 2 H+ + NADPH  (cytosol)

Oxidative Phosphorylation
1. Calcium transport via ABC system, EC 3.6.3.8
   ATP [cytosol] + H2O [cytosol] + Calcium [extracellular space] → ADP [cytosol] + Calcium [cytosol] + H+ [cytosol] + Phosphate [cytosol]
   Genes: WP_077390586.1
2. Thioredoxin reductase (NADPH), EC 1.8.1.9
   H+ + NADPH + Oxidized thioredoxin → NADP+ + Reduced thioredoxin  (cytosol)
   Genes: WP_077391191.1

Other Amino Acid Metabolism
1. Choline dehydrogenase, EC 1.1.1.1
   Choline + NAD+ → Betaine aldehyde + H+ + NADH  (cytosol)
   Genes: WP_077391745.1

Other function
1. Choline dehydrogenase  FAD dependent, EC 1.1.99.1
   Choline + FAD → Betaine aldehyde + FADH2  (cytosol)
   Genes: WP_077391744.1

Pyrimidine metabolism
1. DCMP deaminase, EC 3.5.4.12
   DCMP + H+ + H2O ⇌ DUMP + Ammonium  (cytosol)
   Genes: WP_077391142.1
2. Pyrimidine-nucleoside phosphorylase (cytosine), EC 2.4.2.2
   Cytosine + Alpha-D-Ribose 1-phosphate → Cytidine + Phosphate  (cytosol)
   Genes: WP_077390119.1

Lysine metabolism
1. D Lysine2 oxoglutarate aminotransferase
   2-Oxoglutarate + D-Lysine ⇌ D-Glutamate + 6-Amino-2-oxohexanoate  (cytosol)
   Genes: WP_077391264.1
2. D Lysinepyruvate aminotransferase
   Pyruvate + D-Lysine ⇌ D-Alanine + 6-Amino-2-oxohexanoate  (cytosol)
   Genes: WP_077391264.1

Polyprenyl Metabolism
1. Decaprenyl synthase, EC 2.5.1.91
   Farnesyl diphosphate + 7 Isopentenyl diphosphate → 7 Diphosphate + All trans Decaprenyl diphosphate  (cytosol)
2. Undecaprenyl-diphosphate synthase
   Isopentenyl diphosphate + All trans Decaprenyl diphosphate → Diphosphate + Undecaprenyl diphosphate  (cytosol)
   Genes: WP_077391001.1

Valine, leucine and isoleucine degradation
1. 3-hydroxyacyl-CoA dehydratase (3-hydroxyisobutyryl-CoA) (mitochondria), EC 4.2.1.17
   H2O + 2-Methylprop-2-enoyl-CoA → (S)-3-Hydroxyisobutyryl-CoA  (cytosol)
2. 2-oxoisovalerate dehydrogenase (acylating; 3-methyl-2-oxopentanoate), EC 1.2.1.25
   (S)-3-Methyl-2-oxopentanoate + CoA + NAD+ → CO2 + NADH + 2-Methylbutanoyl-CoA  (cytosol)

Fatty acid activation
1. Fatty acid  CoA ligase  hexadecenoate
   ATP + CoA + Hexadecenoate (n-C16:1) → AMP + Hexadecenoyl-CoA (n-C16:1CoA) + Diphosphate  (cytosol)
   Genes: WP_077391811.1
2. Fatty acid  CoA ligase  octadecenoate
   ATP + CoA + Octadecenoate (n-C18:1) → AMP + Octadecenoyl-CoA (n-C18:1CoA) + Diphosphate  (cytosol)
   Genes: WP_077391811.1

Fructose and mannose metabolism
1. D Fructose 1 phosphate D glyceraldehyde 3 phosphate lyase, EC 4.1.2.13
   D-Fructose 1-phosphate ⇌ Dihydroxyacetone phosphate + D-Glyceraldehyde  (cytosol)
   Genes: WP_077390629.1
2. D sorbitol dehydrogenase  D fructose producing, EC 1.1.1.15
   NAD+ + D-Sorbitol → D-Fructose + H+ + NADH  (cytosol)

Redox Metabolism
1. Formyl coa hydrolase, EC 3.1.2.10
   Formyl-CoA + H2O → CoA + Formate + H+  (cytosol)

Glycolysis
1. GADktpp, EC 1.1.99.3
   FAD [cytosol] + D-Gluconate [periplasm] ⇌ FADH2 [cytosol] + 2-Dehydro-D-gluconate [periplasm]

Glycine, serine and threonine metabolism
1. Glycine-cleavage complex, EC 1.4.4.2
   Glycine + H+ + Lipoylprotein → CO2 + S Aminomethyldihydrolipoylprotein  (cytosol)
   Genes: WP_077391729.1 and WP_077391731.1 and WP_077391732.1 and WP_077391733.1

One carbon pool by folate
1. Glycine cleavage complex, EC 2.1.2.10
   5,6,7,8-Tetrahydrofolate + S Aminomethyldihydrolipoylprotein → 5,10-Methylenetetrahydrofolate + Ammonium + Dihydrolipolprotein  (cytosol)
   Genes: WP_077391734.1 or (WP_077391733.1 and WP_077391734.1)

Glyoxylate and dicarboxylate metabolism
1. Glycolate oxidase, EC 1.1.3.15
   Glycolate + O2 → Glyoxylate + Hydrogen peroxide  (cytosol)
2. Glyoxylate oxidase
   Glyoxylate + H2O + NAD+ → 2 H+ + NADH + Oxalate  (cytosol)
   Genes: WP_077390788.1

Glycerolipid metabolism
1. D-Glyceraldehyde dehydrogenase, EC 1.2.1.3
   D-Glyceraldehyde + H2O + NAD+ → (R)-Glycerate + 2 H+ + NADH  (cytosol)
   Genes: WP_077390635.1 or WP_077390788.1

Nitrogen metabolism
1. GLYCL 2, EC 2.1.2.10
   CO2 + 5,10-Methylenetetrahydrofolate + NADH + Ammonium → Glycine + NAD+ + 5,6,7,8-Tetrahydrofolate  (cytosol)
   Genes: WP_077391734.1
2. Nitrite Reductase (Menaquinole-8, periplasm)
   3 Menaquinol 8 [cytosol] + 2 H+ [periplasm] + Nitrite [periplasm] → 3 Menaquinone 8 [cytosol] + 2 H2O [periplasm] + Ammonium [periplasm]

Calvin cycle/Pentose phosphate pathway
1. Glyoxalase I; Ni-dependent, EC 4.4.1.5
   (R)-S-Lactoylglutathione ⇌ Reduced glutathione + Methylglyoxal  (cytosol)
   Genes: WP_077391132.1

Glutathione metabolism
1. Glutathione peridoxase, EC 1.11.1.9
   2 Reduced glutathione + Hydrogen peroxide → Oxidized glutathione + 2 H2O  (cytosol)
   Genes: WP_077391769.1

Nitrite metabolism
1. Hydroxylamine reductase, EC 1.7.99.1
   2 H+ + NADH + Hydroxylamine → H2O + NAD+ + Ammonium  (cytosol)
   Genes: WP_077391511.1

Citrate cycle (TCA cycle)
1. Isocitrate dehydrogenase (NAD), EC 1.1.1.41
   Isocitrate + NAD+ ⇌ 2-Oxoglutarate + CO2 + NADH  (cytosol)
   Genes: WP_077391782.1

Channel-type facilitator
1. Potassium transport out via proton antiport
   Potassium [cytosol] + H+ [extracellular space] → H+ [cytosol] + Potassium [extracellular space]
   Genes: WP_077391023.1 or WP_077391026.1 or WP_077391230.1

Starch and sucrose metabolism
1. Alpha glucosidase, EC 3.2.1.20
   H2O + Maltose → 2 D-Glucose  (cytosol)
   Genes: WP_077389825.1

Photosynthesis
1. Mehler reaction, EC 1.6.3.2
   H+ + NADPH + 0.5 O2 → H2O + NADP+  (cytosol)
   Genes: WP_077391579.1

Wood Ljungadhl Pathway
1. 5,10-methylenetetrahydrofolate reductase (Ferredoxin) Electron bifurcating
   H+ + 5,10-Methylenetetrahydrofolate + 2 NADH + Ferredoxin (oxidized form 4:2) ⇌ 5-Methyltetrahydrofolate + 2 NAD+ + Ferredoxin (reduced form 4:2)  (cytosol)

Nicotinate and nicotinamide metabolism
1. NAPRTase, EC 2.4.2.11
   H+ + Nicotinate + 5-Phospho-alpha-D-ribose 1-diphosphate → Nicotinate D-ribonucleotide + Diphosphate  (cytosol)
   Genes: WP_077391403.1

Purine metabolism
1. Nucleoside diphosphate kinase  ATPIDP, EC 2.7.4.6
   ATP + IDP → ADP + ITP  (cytosol)
   Genes: WP_077390615.1

Biomass and maintenance functions
1. Nucleoside-triphosphatase (ATP), EC 3.6.4.9
   ATP + H2O → ADP + H+ + Phosphate  (cytosol)
   Genes: WP_077390435.1 or WP_077390942.1 or WP_077391181.1
2. ATP maintenance requirement, EC 3.6.1.15, 3.6.1.3, 3.6.1.5
   ATP + H2O → ADP + H+ + Phosphate  (cytosol)
   Genes: none (spontaneous)

Nitrate Reduction Pathway
1. Nitrite Reductase (hydroxylamine forming)
   5 H+ + Nitrite + 2 Ferredoxin (reduced form 4:2) → H2O + 2 Ferredoxin (oxidized form 4:2) + Hydroxylamine  (cytosol)
   Genes: WP_077390505.1 and WP_077390506.1 and WP_077390507.1

Tyrosine metabolism
1. 2-oxo-hept-3-ene-1,7-dioate hydratase, EC 4.2.1.-
   H2O + 2-Oxohept-3-ene-1,7-dioate → 2,4-Dihydroxyhept-2-enedioate  (cytosol)
   Genes: WP_077390281.1

Photorespiration/Glyoxylate Degredation
1. Oxalate decarboxylase, EC 4.1.1.2
   H+ + Oxalate → CO2 + Formate  (cytosol)
   Genes: WP_077390419.1

Respiration
1. Polyphosphate kinase
   ATP + Diphosphate → ADP + Inorganic triphosphate  (cytosol)
   Genes: WP_077389791.1 or WP_077390667.1
2. Polyphosphate kinase
   ATP + Phosphate → ADP + Diphosphate  (cytosol)
   Genes: WP_077389791.1

Vitamin B6 metabolism
1. Pyridoxine oxidase, EC 1.4.3.5
   O2 + Pyridoxine → Hydrogen peroxide + Pyridoxal  (cytosol)
   Genes: WP_077391049.1

Pentose and glucuronate interconversions
1. Ribitol transport in via proton symporter
   H+ [extracellular space] + Ribitol [extracellular space] → H+ [cytosol] + Ribitol [cytosol]
2. Ribitol dehydrogenase, EC 1.1.1.56
   NAD+ + Ribitol ⇌ H+ + NADH + D-Ribulose  (cytosol)

Secondary transporters
1. D sorbitol transport in via proton symport
   H+ [extracellular space] + D-Sorbitol [extracellular space] → H+ [cytosol] + D-Sorbitol [cytosol]
   Genes: WP_077391452.1

Cofactor Metabolism
1. SHCHCS
   Isochorismate + Succinic semialdehyde → 2-Succinyl-6-hydroxy-2,4-cyclohexadiene-1-carboxylate + Pyruvate  (cytosol)

Oxidoreduction of electron transfer metabolites
1. Succinyl-coA reductase (NADPH), EC 1.2.1.76
   H+ + NADPH + Succinyl-CoA ⇌ CoA + NADP+ + Succinic semialdehyde  (cytosol)

Thiamine metabolism
1. Thiaminase, EC 3.5.99.2
   H2O + Thiamin → 4-Amino-5-hydroxymethyl-2-methylpyrimidine + 4-Methyl-5-(2-hydroxyethyl)-thiazole + H+  (cytosol)

Aminosugar metabolism
1. UDP-N-acetyl-D-glucosamine 2-epimerase (Hydrolysis), EC 5.1.3.7
   H2O + UDP-N-acetyl-D-glucosamine → N-Acetyl-D-mannosamine + H+ + UDP  (cytosol)
   Genes: WP_077390641.1